One subsystem of 283686.18 (emmamglass/ProbioticsAndWomensHealth), a genome-scale metabolic model of Kosakonia radicincitans: 13 reactions and 23 genes.
The model file names no subsystems; reactions are grouped by the subsystem or pathway that their identifiers have in BiGG, VMH, KEGG or MetaCyc, so a group may be only a fragment of its pathway.
Gene identifiers with a prefix, such as kor:AWR26_04205, appear to be sequence matches in KEGG and can belong to other species.

1. 4-Hydroxybenzoate Carboxy-Lyase (Phenol-Forming), EC 4.1.1.61
   4-Hydroxybenzoate + H+ -> Phenol + CO2  (cytosol)
   Genes: kor:AWR26_04205 or krd:A3780_19240 or krd:A3780_19250 or kor:AWR26_04810 or krd:A3780_16045

2. (S)-2-Hydroxy-2-Phenylacetate:Acceptor 2-Oxidoreductase, EC 1.1.99.31
   FMN + (S)-Mandelate <-> FMNH2 + Benzoylformate  (cytosol)
   Genes: bhm:D558_0941

3. Benzoyl phosphate phosphohydrolase, EC 3.6.1.7
   Benzoyl phosphate + H2O -> Phosphate + H+ + Benzoate  (cytosol)
   Genes: kor:AWR26_16180 or pecq:AD017_30410

4. benzamide hydro-lyase, EC 4.2.1.84
   Cyanobenzene + H2O <-> Benzamide  (cytosol)
   Genes: krd:A3780_03625 or psee:FRP1_06440 or krd:A3780_03620

5. Acylamide aminohydrolase, EC 3.5.1.4
   Benzamide + H2O -> Benzoate + NH3  (cytosol)
   Genes: krd:A3780_03615 or krd:A3780_10750 or lxl:KDY119_03100 or lagg:B0E33_10030 or krd:A3780_16595

6. 3-hydroxy-5-oxohexanoyl-CoA:acetate CoA-transferase, EC 2.8.3.-, 2.8.3.8
   3-Hydroxy-5-oxohexanoate + Acetyl-CoA <-> 3-Hydroxy-5-oxohexanoyl-CoA + Acetate  (cytosol)
   Genes: krd:A3780_14355

7. rxn07541, EC 1.7.1.-
   o-Nitrobenzoate + 2 NADPH + 2 H+ <-> o-Hydroxylaminobenzoate + H2O + 2 NADP  (cytosol)
   Genes: ag:BAF56676

8. nitrosobenzene:NADP+ oxidoreductase, EC 1.7.1.-
   Nitrobenzol + NADPH + H+ <-> Nitrosobenzene + H2O + NADP  (cytosol)
   Genes: ag:AAK26512

9. hydroxylaminobenzene:NADP+ oxidoreductase, EC 1.7.1.-
   NADPH + H+ + Nitrosobenzene <-> N-Hydroxyarylamine + NADP  (cytosol)
   Genes: ag:AAK26512

10. vanillin:NAD oxidoreductase, EC 1.2.1.67
   Vanillin + H2O + NAD <-> NADH + 2 H+ + Vanillate  (cytosol)
   Genes: pstg:E8M01_18255 or phr:C6569_00880

11. vanillate:oxygen oxidoreductase (demethylating), EC 1.14.13.82
   Vanillate + NADH + O2 + H+ -> Protocatechuate + H2O + NAD + Formaldehyde  (cytosol)
   Genes: pdz:HHA33_13460

12. anthranilyl-CoA,NADH:oxygen oxidoreductase (de-aromatizing), EC 1.14.13.40
   Anthranilyl-CoA + 2 NADPH + O2 + 2 H+ -> 2-Amino-5-oxo-cyclohex-1-enecarboxy-CoA + H2O + 2 NADP  (cytosol)
   Genes: serw:FY030_15410

13. anthranilyl-CoA,NADH:oxygen oxidoreductase (de-aromatizing), EC 1.14.13.40
   2 NADH + O2 + 2 H+ + Anthranilyl-CoA -> 2-Amino-5-oxo-cyclohex-1-enecarboxy-CoA + H2O + 2 NAD  (cytosol)
   Genes: serw:FY030_15410

Subsystem: Aminobenzoate degradation